Organism: Methylocystis parvus. Proteins placed by automatic annotation (unreviewed entries).

Other members. Genes: F7D14_12865 (A0A6B8M5W2), F7D14_18540 (A0A6B8M968), F7D14_10975 (A0A6B8M9H1)

Pathway: osmoregulated periplasmic glucan (OPG) biosynthesis (glycan metabolism) in Methylocystis parvus.
